Organism: Prunus persica
Source: PlantRegMap
Method: promoter motif matches that lie in conserved elements or pass the FunTFBS conservation filter

Targets with a functional binding site (FunTFBS) (17):
Prupe.1G113900, Prupe.1G312500, Prupe.1G313200, Prupe.1G489000, Prupe.1G575400, Prupe.3G012500, Prupe.3G053100, Prupe.3G062500, Prupe.3G123400, Prupe.3G218700, Prupe.5G032400, Prupe.5G065700, Prupe.5G125500, Prupe.5G138000, Prupe.5G154800, Prupe.7G146700, Prupe.8G209700

Targets with a motif in a conserved element (32):
Prupe.1G078400 Prupe.1G087000 Prupe.1G204600 Prupe.1G564300 Prupe.2G058000 Prupe.2G177400 Prupe.2G313800 Prupe.2G316700 Prupe.2G316800 Prupe.3G006100 Prupe.3G052300 Prupe.3G104500 Prupe.3G171100 Prupe.3G228300 Prupe.4G017400 Prupe.4G087600 Prupe.4G120100 Prupe.5G095600 Prupe.5G106700 Prupe.5G117300 Prupe.5G193200 Prupe.5G198700 Prupe.5G231200 Prupe.5G239600 Prupe.6G029300
Prupe.6G078500 Prupe.6G127800 Prupe.6G197200 Prupe.6G210600 Prupe.6G305100 Prupe.8G110600 Prupe.8G195900

Regulon: Prupe.1G459100 targets
